Selenocysteinyl-tRNA(Sec) biosynthesis in Actinopolyspora xinjiangensis

Class: Aminoacyl-tRNA biosynthesis. Proteins placed by automatic annotation (unreviewed entries).

Sub-pathway: L-seryl-tRNA(Sec) from L-serine and tRNA(Sec)
Step 1 of 1: serine--tRNA ligase (EC 6.1.1.11). Genes: serS (SAMN04487905_11424, A0A1H0WR04)
  tRNA(Ser) + L-serine + ATP = L-seryl-tRNA(Ser) + AMP + diphosphate + H(+) [RHEA:12292]
  tRNA(Sec) + L-serine + ATP = L-seryl-tRNA(Sec) + AMP + diphosphate + H(+) [RHEA:42580]

Sub-pathway: selenocysteinyl-tRNA(Sec) from L-seryl-tRNA(Sec) (bacterial route)
Step 1 of 1: L-seryl-tRNA(Sec) selenium transferase (EC 2.9.1.1). Genes: selA (SAMN04487905_103108, A0A1H0RKE2)
  L-seryl-tRNA(Sec) + selenophosphate + H(+) = L-selenocysteinyl-tRNA(Sec) + phosphate [RHEA:22728]
